L-proline biosynthesis in Flavobacterium columnare

Class: Amino-acid biosynthesis. Proteins placed by automatic annotation (unreviewed entries).

Sub-pathway: L-proline from L-glutamate 5-semialdehyde
Step 1 of 1: pyrroline-5-carboxylate reductase (EC 1.5.1.2). Genes: proC (EH230_03065, A0A2N9PCV9)
  L-proline + NADP(+) = (S)-1-pyrroline-5-carboxylate + NADPH + 2 H(+) [RHEA:14109]
  L-proline + NAD(+) = (S)-1-pyrroline-5-carboxylate + NADH + 2 H(+) [RHEA:14105]

Not placed at a step:
Other members. Genes: rocD (EH230_06080, A0A437UA58)
